Peptidyl-diphthamide biosynthesis in Teratosphaeria nubilosa

Class: Protein modification. Proteins placed by automatic annotation (unreviewed entries).

Member: 2-(3-amino-3-carboxypropyl)histidine synthase (EC 2.5.1.108). Genes: EJ03DRAFT_134131 (A0A6G1L5G2)
  L-histidyl-[translation elongation factor 2] + S-adenosyl-L-methionine = 2-[(3S)-amino-3-carboxypropyl]-L-histidyl-[translation elongation factor 2] + S-methyl-5'-thioadenosine + H(+) [RHEA:36783]
Member: diphthine methyl ester synthase (EC 2.1.1.314). Genes: EJ03DRAFT_323681 (A0A6G1LLJ5)
  2-[(3S)-amino-3-carboxypropyl]-L-histidyl-[translation elongation factor 2] + 4 S-adenosyl-L-methionine = diphthine methyl ester-[translation elongation factor 2] + 4 S-adenosyl-L-homocysteine + 3 H(+) [RHEA:42652]
Member. Genes: EJ03DRAFT_134080 (A0A6G1L5Q2)
  [3Fe-4S](1+)-[protein] + Fe(2+)-[Dph3] = [3Fe-4S](0)-[protein] + Fe(3+)-[Dph3] [RHEA:71235]
  2 [3Fe-4S](0)-[protein] + 2 Fe(2+)-[Dph3] + NADH = 2 [4Fe-4S](1+)-[protein] + 2 [Dph3] + NAD(+) + H(+) [RHEA:71239]
Other members. Genes: EJ03DRAFT_15365 (A0A6G1KX39), EJ03DRAFT_318559 (A0A6G1KZ36)
